# Btc
Organism: Rattus norvegicus

Receptors in cell-cell communication lists:
- Egfr: listed by ConnectomeDB2025; inferred from the human pair; PMID 21897861, 8144591, 9528863
- Erbb2 (Receptor tyrosine-protein kinase erbB-2): listed by ConnectomeDB2025; inferred from the human pair; PMID 21897861, 25086039
- Erbb3 (Receptor tyrosine-protein kinase erbB-3): listed by ConnectomeDB2025; inferred from the human pair; PMID 9312020
- Erbb4 (Receptor tyrosine-protein kinase erbB-4): listed by ConnectomeDB2025; inferred from the human pair; PMID 11254912